Phosphatidylglycerol biosynthesis in Listeria booriae

Class: Phospholipid metabolism. Proteins placed by automatic annotation (unreviewed entries).

Sub-pathway: phosphatidylglycerol from CDP-diacylglycerol
Step 1 of 2: CDP-diacylglycerol--glycerol-3-phosphate 1-phosphatidyltransferase (EC 2.7.8.5). Genes: EP57_06810 (A0A099WBT6)
  a CDP-1,2-diacyl-sn-glycerol + sn-glycerol 3-phosphate = a 1,2-diacyl-sn-glycero-3-phospho-(1'-sn-glycero-3'-phosphate) + CMP + H(+) [RHEA:12593]
